# Cell division > cell cycle organisation > metaphase to anaphase transition

Organism: Chenopodium quinoa
Source: MapMan bin assignment (MapMan store resource 546)

Cell division > cell cycle organisation > metaphase to anaphase transition > Anaphase-Promoting Complex/Cyclosome (APC/C)-dependent ubiquitination (29):
- aur62023676-ra
- aur62043224-ra
- aur62034804-ra
- aur62039360-ra
- aur62012268-ra
- aur62039847-ra
- aur62043505-ra
- aur62017320-ra
- aur62012111-ra
- aur62042651-ra
- aur62028149-ra
- aur62031054-ra
- aur62019588-ra
- aur62000164-ra
- aur62006823-ra
- aur62020530-ra
- aur62034940-ra
- aur62029540-ra
- aur62005824-ra
- aur62005915-ra
- aur62008292-ra
- aur62037557-ra
- aur62022903-ra
- aur62022316-ra
- aur62014723-ra
- aur62002519-ra
- aur62032818-ra
- aur62016904-ra
- aur62034193-ra

Cell division > cell cycle organisation > metaphase to anaphase transition > transcription factor (DEL) (2):
aur62008287-ra aur62031051-ra

Cell division > cell cycle organisation > metaphase to anaphase transition > regulatory protein (OSD1/UVI4) (4):
aur62002437-ra, aur62008542-ra, aur62021551-ra, aur62023750-ra

Identifier: 13.2.4
Parent bin: Cell division > cell cycle organisation
Child terms with annotated genes: Cell division > cell cycle organisation > metaphase to anaphase transition > Anaphase-Promoting Complex/Cyclosome (APC/C)-dependent ubiquitination (29); Cell division > cell cycle organisation > metaphase to anaphase transition > transcription factor (DEL) (2); Cell division > cell cycle organisation > metaphase to anaphase transition > regulatory protein (OSD1/UVI4) (4)
